NAD(+) biosynthesis in Flagellimonas maritima

Class: Cofactor biosynthesis. Proteins placed by automatic annotation (unreviewed entries).

Sub-pathway: quinolinate from L-kynurenine
Step 1 of 3: kynurenine 3-monooxygenase (EC 1.14.13.9). Genes: kmo (HME9304_02397, A0A2Z4LUH2)
  L-kynurenine + NADPH + O2 + H(+) = 3-hydroxy-L-kynurenine + NADP(+) + H2O [RHEA:20545]
Step 2 of 3: kynureninase (EC 3.7.1.3). Genes: kynU (HME9304_02388, A0A2Z4LUW5)
  L-kynurenine + H2O = anthranilate + L-alanine + H(+) [RHEA:16813]
  3-hydroxy-L-kynurenine + H2O = 3-hydroxyanthranilate + L-alanine + H(+) [RHEA:25143]
Step 3 of 3: 3-hydroxyanthranilate 3,4-dioxygenase (EC 1.13.11.6). Genes: haaO (HME9304_01310, A0A2Z4LRI8)
  3-hydroxyanthranilate + O2 = (2Z,4Z)-2-amino-3-carboxymuconate 6-semialdehyde [RHEA:17953]

Sub-pathway: nicotinate D-ribonucleotide from quinolinate
Step 1 of 1: nicotinate-nucleotide diphosphorylase (carboxylating) (EC 2.4.2.19). Genes: nadC (HME9304_00041, A0A2Z4LN78)
  nicotinate beta-D-ribonucleotide + CO2 + diphosphate = quinolinate + 5-phospho-alpha-D-ribose 1-diphosphate + 2 H(+) [RHEA:12733]

Sub-pathway: deamido-NAD(+) from nicotinate D-ribonucleotide
Step 1 of 1: nicotinate-nucleotide adenylyltransferase (EC 2.7.7.18). Genes: nadD (HME9304_01726, A0A2Z4LSB7)
  nicotinate beta-D-ribonucleotide + ATP + H(+) = deamido-NAD(+) + diphosphate [RHEA:22860]

Sub-pathway: NAD(+) from deamido-NAD(+) (ammonia route)
Step 1 of 1: NAD(+) synthase (EC 6.3.1.5). Genes: nadE (HME9304_02288, A0A2Z4LTX6)
  deamido-NAD(+) + NH4(+) + ATP = AMP + diphosphate + NAD(+) + H(+) [RHEA:21188]
